L-methionine biosynthesis via de novo pathway in Pandoraea sputorum

Class: Amino-acid biosynthesis. Proteins placed by automatic annotation (unreviewed entries).

Sub-pathway: L-homoserine from L-aspartate
Step 1 of 3: aspartate kinase (EC 2.7.2.4). Genes: lysC (SAMEA4530655_02926, A0A239SME7)
  L-aspartate + ATP = 4-phospho-L-aspartate + ADP [RHEA:23776]
Step 2 of 3: aspartate-semialdehyde dehydrogenase (EC 1.2.1.11). Genes: asd (SAMEA4530655_02961, A0A239SM22)
  L-aspartate 4-semialdehyde + phosphate + NADP(+) = 4-phospho-L-aspartate + NADPH + H(+) [RHEA:24284]

Sub-pathway: O-succinyl-L-homoserine from L-homoserine
Step 1 of 1: homoserine O-succinyltransferase (EC 2.3.1.46). Genes: metX (SAMEA4530655_00254, A0A239S6P2)
  L-homoserine + succinyl-CoA = O-succinyl-L-homoserine + CoA [RHEA:22008]

Sub-pathway: L-homocysteine from O-succinyl-L-homoserine
Step 1 of 1. Genes: metZ (SAMEA4530655_02949, A0A239SKE5)
  O-succinyl-L-homoserine + hydrogen sulfide = L-homocysteine + succinate [RHEA:27826]

Sub-pathway: L-methionine from L-homocysteine (MetE route)
Step 1 of 1: 5-methyltetrahydropteroyltriglutamate--homocysteine S-methyltransferase (EC 2.1.1.14). Genes: metE (SAMEA4530655_02472, A0A239SJH4)
  5-methyltetrahydropteroyltri-L-glutamate + L-homocysteine = tetrahydropteroyltri-L-glutamate + L-methionine [RHEA:21196]

Sub-pathway: L-methionine from L-homocysteine (MetH route)
Step 1 of 1: methionine synthase (EC 2.1.1.13). Genes: metH_1 (SAMEA4530655_00424, A0A239S7G4)
  (6S)-5-methyl-5,6,7,8-tetrahydrofolate + L-homocysteine = (6S)-5,6,7,8-tetrahydrofolate + L-methionine [RHEA:11172]

Not placed at a step:
Other members. Genes: hom (SAMEA4530655_02691, A0A239SL99)
